SLC12A1: predicted functional interactions
Reactome functional interaction network. Organism: Homo sapiens.

SLC12A1 has a predicted functional interaction (classifier score) with SLC12A3 (0.89).